Organism: Natrarchaeobius chitinivorans. Proteins placed by automatic annotation (unreviewed entries).

Sub-pathway: glycine from L-serine
Step 1 of 1: glycine hydroxymethyltransferase (EC 2.1.2.1). Genes: glyA (EA473_04625, A0A3N6LZQ4), glyA (EA473_10430, A0A3N6MKT3)
  (6R)-5,10-methylene-5,6,7,8-tetrahydrofolate + glycine + H2O = (6S)-5,6,7,8-tetrahydrofolate + L-serine [RHEA:15481]

Pathway: glycine biosynthesis (amino-acid biosynthesis) in Natrarchaeobius chitinivorans.
